Lipoprotein biosynthesis (N-acyl transfer) in Paraburkholderia atlantica

Class: Protein modification. Proteins placed by automatic annotation (unreviewed entries).

Member: apolipoprotein N-acyltransferase (EC 2.3.1.269). Genes: lnt (HDG40_006025, A0A7W8V9B7)
  N-terminal S-1,2-diacyl-sn-glyceryl-L-cysteinyl-[lipoprotein] + a glycerophospholipid = N-acyl-S-1,2-diacyl-sn-glyceryl-L-cysteinyl-[lipoprotein] + a 2-acyl-sn-glycero-3-phospholipid + H(+) [RHEA:48228]
